Organism: Marinomonas mediterranea MMB-1. Proteins placed by automatic annotation (unreviewed entries).

Sub-pathway: betaine from betaine aldehyde
Step 1 of 1: betaine-aldehyde dehydrogenase (EC 1.2.1.8); choline dehydrogenase (EC 1.1.99.1). Genes: betA (Marme_0467, F2JZI0)
  betaine aldehyde + NAD(+) + H2O = glycine betaine + NADH + 2 H(+) [RHEA:15305]
  choline + A = betaine aldehyde + AH2 [RHEA:17433]
Step 1 of 1: betaine-aldehyde dehydrogenase (EC 1.2.1.8). Genes: betB (Marme_0468, F2JZI1)
  betaine aldehyde + NAD(+) + H2O = glycine betaine + NADH + 2 H(+) [RHEA:15305]
  betaine aldehyde + NADP(+) + H2O = glycine betaine + NADPH + 2 H(+) [RHEA:30067]

Not placed at a step:
Other members. Genes: betI (Marme_3313, F2K488)

Pathway: betaine biosynthesis via choline pathway (amine and polyamine biosynthesis) in Marinomonas mediterranea MMB-1.
